Pathway: Chlorocyclohexane and chlorobenzene degradation - Natrinema pallidum
KEGG pathway npl00361
Organism: Natrinema pallidum (Prokaryotes > Archaea > Methanobacteriota > Natrinema)
Projected from a reference pathway through KEGG orthologs, so not all of it need apply to this organism.
Class: Metabolism > Xenobiotics biodegradation and metabolism

Reactions:
Chloroacetic acid => Glycolate. Chloroacetic acid + H2O <=> Glycolate + Hydrochloric acid (R05287, EC 3.8.1.2). Catalysed by 2-haloacid dehalogenase: FGF80_16725.
4-Chlorocatechol => 5-Chloro-2-hydroxymuconic semialdehyde. 4-Chlorocatechol + Oxygen <=> 5-Chloro-2-hydroxymuconic semialdehyde (R05406, EC 1.13.11.2). Catalysed by catechol 2,3-dioxygenase: FGF80_13785.
